# Cell wall > cutin and suberin > cuticular lipid formation > alkane-forming pathway > CER1-CER3 alkane-forming complex

Organism: Cyanidioschyzon merolae
Source: MapMan bin assignment (Mercator4 X4, Ensembl Plants 39)

Cell wall > cutin and suberin > cuticular lipid formation > alkane-forming pathway > CER1-CER3 alkane-forming complex > Cyt-b5 component (1):
CYME_CMP154C

Identifier: 21.9.1.7.1
Parent bin: Cell wall > cutin and suberin > cuticular lipid formation > alkane-forming pathway
Child terms with annotated genes: Cell wall > cutin and suberin > cuticular lipid formation > alkane-forming pathway > CER1-CER3 alkane-forming complex > Cyt-b5 component (1)
